CMP-3-deoxy-D-manno-octulosonate biosynthesis in Hydrotalea sandarakina

Class: Nucleotide-sugar biosynthesis. Proteins placed by automatic annotation (unreviewed entries).

Sub-pathway: CMP-3-deoxy-D-manno-octulosonate from 3-deoxy-D-manno-octulosonate and CTP
Step 1 of 1: 3-deoxy-manno-octulosonate cytidylyltransferase (EC 2.7.7.38). Genes: kdsB (LX80_01597, A0A2W7THY2)
  3-deoxy-alpha-D-manno-oct-2-ulosonate + CTP = CMP-3-deoxy-beta-D-manno-octulosonate + diphosphate [RHEA:23448]
